# Nicotinate and nicotinamide metabolism - Nicotiana attenuata (coyote tobacco)
KEGG pathway nau00760
Organism: Nicotiana attenuata (coyote tobacco) (Eukaryotes > Plants > Eudicots > Nightshade family)
The steps and any description are KEGG's general ones. This genome's genes are matched to them by orthology.
Class: Metabolism > Metabolism of cofactors and vitamins

## NAD biosynthesis, aspartate => quinolinate => NAD (module M00115, complete in this genome)
1. L-Aspartate => Iminoaspartate. L-Aspartate + Oxygen <=> Iminoaspartate + Hydrogen peroxide (R00481, EC 1.4.3.16). Catalysed by L-aspartate oxidase: 109236781, 109214706.
2. Iminoaspartate => Quinolinate. Quinolinate + 2 H2O + Orthophosphate <=> Iminoaspartate + Glycerone phosphate (R04292, EC 2.5.1.72). Catalysed by quinolinate synthase: 109218443.
3. Quinolinate => Nicotinate D-ribonucleotide. Nicotinate D-ribonucleotide + Diphosphate + CO2 <=> Quinolinate + 5-Phospho-alpha-D-ribose 1-diphosphate (R03348, EC 2.4.2.19). Catalysed by nicotinate-nucleotide pyrophosphorylase (carboxylating): 109214438, 109235166.
4. Nicotinate D-ribonucleotide <=> Deamino-NAD+. ATP + Nicotinate D-ribonucleotide <=> Diphosphate + Deamino-NAD+ (R03005, EC 2.7.7.1, 2.7.7.18). Catalysed by nicotinamide mononucleotide adenylyltransferase: 109229027.
5. Deamino-NAD+ => NAD+. ATP + Deamino-NAD+ + L-Glutamine + H2O <=> AMP + Diphosphate + NAD+ + L-Glutamate (R00257, EC 6.3.5.1). Catalysed by NAD+ synthase (glutamine-hydrolysing): 109231175.

## Further reactions
Nicotinate D-ribonucleotide <=> Nicotinate. Nicotinate D-ribonucleotide + Diphosphate + ADP + Orthophosphate <=> Nicotinate + 5-Phospho-alpha-D-ribose 1-diphosphate + ATP + H2O + H+ (R01724, EC 6.3.4.21). Catalysed by nicotinate phosphoribosyltransferase: 109223842, 109244377.
Nicotinate D-ribonucleotide => Nicotinate D-ribonucleoside. Nicotinate D-ribonucleotide + H2O <=> Nicotinate D-ribonucleoside + Orthophosphate (R03346, EC 3.1.3.5, 3.1.3.-). Catalysed by 5'/3'-nucleotidase: 109207220, 109212736, 109211432, 109225645; pyrimidine and pyridine-specific 5'-nucleotidase: 109212793.
Nicotinate D-ribonucleoside => Nicotinate. Nicotinate D-ribonucleoside + H2O <=> Nicotinate + D-Ribose (R10046, EC 3.2.2.3). Catalysed by uridine nucleosidase: 109218316, 109227298.
Deamino-NAD+ => Nicotinate D-ribonucleotide. Deamino-NAD+ + H2O <=> AMP + Nicotinate D-ribonucleotide (R03004, EC 3.6.1.22, 3.6.1.9). Catalysed by ectonucleotide pyrophosphatase/phosphodiesterase family member 1/3: 109228497; NAD+ diphosphatase: 109205930; ADP-ribose/NAD+ diphosphatase: 109225412, 109240710, 109225310.
NAD+ => Nicotinamide D-ribonucleotide. NAD+ + H2O <=> AMP + Nicotinamide D-ribonucleotide (R00103, EC 3.6.1.22, 3.6.1.9). Catalysed by ectonucleotide pyrophosphatase/phosphodiesterase family member 1/3: 109228497; NAD+ diphosphatase: 109205930; ADP-ribose/NAD+ diphosphatase: 109225412, 109240710, 109225310.
Nicotinamide D-ribonucleotide <=> NAD+. ATP + Nicotinamide D-ribonucleotide <=> Diphosphate + NAD+ (R00137, EC 2.7.7.1, 2.7.7.18). Catalysed by nicotinamide mononucleotide adenylyltransferase: 109229027.
NAD+ => NADP+. ATP + NAD+ <=> ADP + NADP+ (R00104, EC 2.7.1.23). Catalysed by NAD+ kinase: 109218049, 109205677, 109240561, 109217835.
NAD+ => Nicotinamide. NAD+ + Histone N6-acetyl-L-lysine + H2O <=> Nicotinamide + Histone-L-lysine + O-Acetyl-ADP-ribose + H+ (R10633, EC 2.3.1.286). Catalysed by NAD-dependent protein deacetylase/lipoamidase sirtuin 4: 109243106; NAD-dependent protein deacetylase sirtuin 6: 109229026.
NAD+ => Nicotinamide. NAD+ + Protein N6-acetyl-L-lysine + H2O <=> Nicotinamide + Protein lysine + O-Acetyl-ADP-ribose + H+ (R10634, EC 2.3.1.286). Catalysed by NAD-dependent protein deacetylase/lipoamidase sirtuin 4: 109243106; NAD-dependent protein deacetylase sirtuin 6: 109229026.
Nicotinamide D-ribonucleotide => Nicotinamide-beta-riboside. Nicotinamide D-ribonucleotide + H2O <=> Nicotinamide-beta-riboside + Orthophosphate (R02323, EC 3.1.3.5, 3.1.3.-). Catalysed by 5'/3'-nucleotidase: 109207220, 109212736, 109211432, 109225645; pyrimidine and pyridine-specific 5'-nucleotidase: 109212793.
Nicotinamide-beta-riboside => Nicotinamide. Nicotinamide-beta-riboside + H2O <=> Nicotinamide + D-Ribose (R01273, EC 3.2.2.3). Catalysed by uridine nucleosidase: 109218316, 109227298.

## Modules complete in this genome
NAD biosynthesis, aspartate => quinolinate => NAD (M00115)
